Lipoprotein biosynthesis (N-acyl transfer) in Aeromicrobium choanae

Class: Protein modification. Proteins placed by automatic annotation (unreviewed entries).

Member: apolipoprotein N-acyltransferase (EC 2.3.1.269). Genes: lnt (SAMN06295964_3268, A0A1T4Z8S7)
  N-terminal S-1,2-diacyl-sn-glyceryl-L-cysteinyl-[lipoprotein] + a glycerophospholipid = N-acyl-S-1,2-diacyl-sn-glyceryl-L-cysteinyl-[lipoprotein] + a 2-acyl-sn-glycero-3-phospholipid + H(+) [RHEA:48228]
